Carbohydrate-active enzymes of one genome, by CAZy family (locus or protein name [GenBank protein]).
Glycoside Hydrolases (GH) in 46 proteins; GlycosylTransferases (GT) in 44 proteins; Carbohydrate Esterases (CE) in 7 proteins; Carbohydrate-Binding Modules (CBM) in 8 proteins

GH1 (3): CA694_005350 [QEH87949.1]; CA694_004440 [QEH87779.1]; CA694_012060 [QEH89165.1]
GH2 (3): CA694_003325 (EbgA) [QEH87576.1]; CA694_018215 [QEH90291.1]; CA694_011470 (UidA) [QEH89062.1]
GH3 (2): CA694_014435 (NagZ) [QEH89593.1]; CA694_008495 (BglX) [QEH88531.1]
GH4 (3): CA694_010870 [QEH88949.1]; CA694_000105 [QEH86986.1]; CA694_021630 (MelA) [QEH90891.1]
GH8 (1): CA694_001065 (BcsZ) [QEH87156.1]
GH13 (3): CA694_009875 (AmyA) [QEH88765.1]; CA694_000820 (MalS) [QEH87112.1]; CA694_021020 (TreC) [QEH90778.1]
GH23 (4): CA694_014060 (EmtA) [QEH89521.1]; CA694_006145 (MltF) [QEH88087.1]; CA694_004135 (MltC) [QEH91316.1]; CA694_020025 (SltY) [QEH90609.1]
GH23+CBM50+CBM50 (1): CA694_018900 (MltD) [QEH90410.1]
GH24 (2): CA694_013050 [QEH89344.1]; CA694_011805 [QEH89121.1]
GH25 (1): CA694_008650 [QEH88559.1]
GH31 (3): CA694_000315 (YicI) [QEH87019.1]; CA694_015925 [QEH89873.1]; CA694_022980 (YihQ) [QEH91133.1]
GH32 (1): CA694_007095 [QEH88265.1]
GH37 (2): CA694_001125 (TreF) [QEH87168.1]; CA694_014010 [QEH89512.1]
GH63 (1): CA694_003305 [QEH87572.1]
GH73 (1): CA694_014570 (FlgJ) [QEH89620.1]
GH77 (1): CA694_001750 (MalQ) [QEH87279.1]
GH102 (1): CA694_004815 (MltA) [QEH87847.1]
GH103 (1): CA694_005425 (MltB) [QEH87964.1]
GH104 (2): CA694_008835 [QEH88596.1]; CA694_007310 [QEH88306.1]
GH127 (1): CA694_000745 [QEH87097.1]
GH186 (2): CA694_014730 (MdoG) [QEH91408.1]; CA694_012655 [QEH89274.1]
GHnc (3): CA694_000825 [QEH87113.1]; CA694_023885 [QEH91483.1]; CA694_014485 (YceG) [QEH89603.1]
GT2 (12): CA694_007415 [QEH88325.1]; CA694_008890 [QEH88607.1]; CA694_014725 (MdoH) [QEH89650.1]; CA694_001055 (BcsA) [QEH87154.1]; CA694_014830 (PgaC) [QEH89668.1]; CA694_000550 (WaaH) [QEH87063.1]; CA694_007885 (ArnC) [QEH88415.1]; CA694_009185 [QEH88657.1]; CA694_018135 [QEH90277.1]; CA694_009195 [QEH88659.1]; CA694_009110 (WcaE) [QEH88643.1]; CA694_009090 (WcaA) [QEH88639.1]
GT4 (4): CA694_009135 (WcaI) [QEH88647.1]; CA694_009205 [QEH88661.1]; CA694_000485 [QEH87050.1]; CA694_009165 (WcaL) [QEH88653.1]
GT5 (1): CA694_001680 (GlgA) [QEH87267.1]
GT8 (3): CA694_000500 [QEH87053.1]; CA694_000495 (WaaO) [QEH87052.1]; CA694_000510 [QEH87055.1]
GT9 (3): CA694_000525 (RfaC) [QEH87058.1]; CA694_000530 (RfaF) [QEH87059.1]; CA694_000480 (RfaQ) [QEH87049.1]
GT19 (1): CA694_019050 (LpxB) [QEH90433.1]
GT20 (1): CA694_010040 (OtsA) [QEH88793.1]
GT25 (1): CA694_000515 [QEH87056.1]
GT26 (1): CA694_023415 (RffM) [QEH91206.1]
GT28 (1): CA694_019500 (MurG) [QEH90514.1]
GT30 (1): CA694_000475 [QEH87048.1]
GT35 (2): CA694_001685 [QEH87268.1]; CA694_001745 (MalP) [QEH87278.1]
GT51 (4): CA694_019210 (MrcB) [QEH90464.1]; CA694_001860 (MrcA) [QEH87301.1]; CA694_002685 (MtgA) [QEH87453.1]; CA694_006340 (PbpC) [QEH88125.1]
GT56 (1): CA694_023425 (RffT) [QEH91208.1]
GT83 (1): CA694_007870 (ArnT) [QEH88412.1]
GT107+GT107 (1): CA694_003920 [QEH87687.1]
GT119 (2): CA694_016860 (MrdB) [QEH90037.1]; CA694_019505 (FtsW) [QEH90515.1]
GT120 (1): CA694_023420 (WzyE) [QEH91207.1]
GT121 (1): CA694_000520 [QEH87057.1]
GTnc (2): CA694_009100 (WcaC) [QEH88641.1]; CA694_017215 (NrfB) [QEH90106.1]
CE4+GH153 (1): CA694_014825 (PgaB) [QEH89667.1]
CE8 (1): CA694_016180 [QEH89922.1]
CE9 (2): CA694_016705 (NagA) [QEH90014.1]; CA694_003035 (NagA) [QEH87519.1]
CE11 (1): CA694_019470 (LpxC) [QEH90508.1]
CEnc (2): CA694_010875 (ChbG) [QEH88950.1]; CA694_020435 [QEH90684.1]
CBM34+GH13 (1): CA694_017950 (MalZ) [QEH90243.1]
CBM48+GH13 (2): CA694_001670 (GlgX) [QEH87265.1]; CA694_001665 (GlgB) [QEH87264.1]
CBM50 (4): CA694_005615 (KbP) [QEH87997.1]; CA694_010230 (MepM) [QEH88828.1]; CA694_005185 (NlpD) [QEH87917.1]; CA694_004625 [QEH87814.1]

Together, these records describe Escherichia coli CFSAN061768.